A KEGG organism pathway
Organism: Halomonas elongata (Prokaryotes > Bacteria > other Gammaproteobacteria > Halomonas)
Genes are placed on KEGG's reference pathway by orthology. The organism may not use every step.

## Interactions and regulation (reference wiring, genes placed by orthology)
iscS activates rhdA/HELO_2733 [TST]/HELO_2007 [TST].
iscS activates tusA.
tusA activates tusD.
tusD activates tusC and tusE.
tusE activates mnmA by binding.
iscS activates HELO_1885 [moeB].
tusB activates tusC.
iscS activates thiI.

## Genes
iscS (HELO_1393): cysteine desulfurase IscS [K04487; EC 2.8.1.7]
HELO_2733: rhodanese domain protein [K01011; EC 2.8.1.1, 2.8.1.2]
HELO_2007: rhodanese domain protein [K01011; EC 2.8.1.1, 2.8.1.2]
rhdA (HELO_1730): thiosulfate sulfurtransferase RhdA [K01011; EC 2.8.1.1, 2.8.1.2]
tusA (HELO_1746): sulfurtransferase TusA [K04085; EC 2.8.1.-]
tusB (HELO_2624): sulfur relay complex subunit TusB [K07237]
tusC (HELO_2625): sulfur relay complex subunit TusC [K07236]
tusD (HELO_2626): sulfurtransferase TusD [K07235; EC 2.8.1.-]
tusE (HELO_2623): sulfurtransferase TusE [K11179; EC 2.8.1.-]
mnmA (HELO_3065): tRNA-specific 2-thiouridylase MnmA [K00566; EC 2.8.1.13]
moaE (HELO_2978): molybdopterin synthase catalytic subunit [K03635; EC 2.8.1.12]
moaA (HELO_2977): GTP 3',8-cyclase [K03639; EC 4.1.99.22]
HELO_1885: ThiF/MoeB family adenylyltransferase [K21029; EC 2.7.7.80]
moaC (HELO_2979): cyclic pyranopterin monophosphate synthase accessory protein [K03637; EC 4.6.1.17]
moaB (HELO_2620): molybdenum cofactor biosynthesis protein MoaB [K03638; EC 2.7.7.75]
thiI (HELO_2727): tRNA sulfurtransferase [K03151; EC 2.8.1.4]
HELO_4285: ThiS domain protein [K03154]

The pathway described above: Sulfur relay system - Halomonas elongata
KEGG pathway hel04122
Class: Genetic Information Processing > Folding, sorting and degradation

Ubiquitin and ubiquitin-like proteins (Ubls) are signalling messengers that control many cellular functions, such as cell proliferation, apoptosis, and DNA repair. It is suggested that Ub-protein modification evolved from prokaryotic sulfurtransfer systems. Molybdenum cofactor (Moco) and thiamin are sulfur-containing cofactors whose biosynthesis includes a key sulfur transfer step that uses unique sulfur carrier proteins, MoaD and ThiS. Ubiquitin, MoaD, and ThiS are all structurally related proteins whose C-termini are activated through adenylation by homologous E1-like enzymes. s2T biosynthesis may share similar chemistry with Moco and thiamin synthesis. In Saccharomyces cerevisiae, Urm1 and Uba4 function as part of a ubl protein conjugation system, though they have sequence homology to bacterial sulfur-transfer enzymes and the ability to function in sulfur transfer.
